One subsystem of AGORA2 Syntrophus gentianae DSM 8423, a genome-scale metabolic model of Syntrophus gentianae DSM 8423, version 2.01: 14 reactions and 10 genes.

1. L-aspartate oxidase, EC 1.4.3.16
   L-aspartate + H2O + O2 → Hydrogen peroxide + Ammonium + Oxaloacetate  (cytosol)
   Genes: BMY10_RS08385 or BMY10_RS04320

2. L-aspartate oxidase, EC 1.4.3.16
   L-aspartate + Fumarate → H+ + Iminoaspartate + Succinate  (cytosol)

3. quinolinate synthase, EC 4.1.99.-
   Dihydroxyacetone phosphate + Iminoaspartate → 2 H2O + phosphate + quinolinate(2-)  (cytosol)
   Genes: BMY10_RS09010 or BMY10_RS11030

4. Nicotinate-Nucleotide Diphosphorylase (Carboxylating), EC 2.4.2.19
   2 H+ + 5-Phospho-alpha-D-ribose 1-diphosphate + quinolinate(2-) → CO2 + Nicotinate D-ribonucleotide + Diphosphate  (cytosol)
   Genes: BMY10_RS12635

5. Nicotinate-Nucleotide Adenylyltransferase, EC 2.7.7.1, 2.7.7.18
   ATP + H+ + Nicotinate D-ribonucleotide → Deamino-NAD+ + Diphosphate  (cytosol)
   Genes: BMY10_RS09185

6. NAD synthase (nh3), EC 6.3.1.5, 6.3.5.1
   ATP + Deamino-NAD+ + Ammonium → AMP + H+ + NAD+ + Diphosphate  (cytosol)
   Genes: BMY10_RS06315

7. NAD Synthase (Glutamine-Hydrolysing), EC 6.3.5.1
   ATP + Deamino-NAD+ + L-glutamine + H2O → AMP + L-glutamate + H+ + NAD+ + Diphosphate  (cytosol)
   Genes: BMY10_RS06315

8. Nicotinate-nucleotide dimethylbenzimidazole phosphoribosyltransferase, EC 2.4.2.21
   5,6-Dimethylbenzimidazole + Nicotinate D-ribonucleotide → N1-(5-Phospho-alpha-D-ribosyl)-5,6-dimethylbenzimidazole + H+ + Nicotinate  (cytosol)

9. NAPRTase, EC 2.4.2.11
   H+ + Nicotinate + 5-Phospho-alpha-D-ribose 1-diphosphate → Nicotinate D-ribonucleotide + Diphosphate  (cytosol)

10. Nicotinate D-Ribonucleotide Phosphohydrolase, EC 3.1.3.-, 3.1.3.5
   H2O + Nicotinate D-ribonucleotide → Nicotinate D-ribonucleoside + phosphate  (cytosol)
   Genes: BMY10_RS15230

11. L-aspartate oxidase, EC 1.4.3.16
   L-aspartate + O2 → Hydrogen peroxide + H+ + Iminoaspartate  (cytosol)
   Genes: BMY10_RS04320 or BMY10_RS08385

12. NAD Kinase, EC 2.7.1.23
   ATP + NAD+ → ADP + H+ + NADP+  (cytosol)
   Genes: BMY10_RS08620

13. NAD kinase (dTTP), EC 2.7.1.23
   dTTP + NAD+ → dTDP + H+ + NADP+  (cytosol)
   Genes: BMY10_RS08620

14. nicotinamide-nucleotide adenylyltransferase, EC 2.7.7.1, 2.7.7.18
   ATP + H+ + NMN → NAD+ + Diphosphate  (cytosol)
   Genes: BMY10_RS11595

Subsystem: NAD metabolism